CTP biosynthesis via de novo pathway in Hydrogenothermus marinus

Class: Pyrimidine metabolism. Proteins placed by automatic annotation (unreviewed entries).

Sub-pathway: UDP from UMP (UMPK route)
Step 1 of 1: UMP kinase (EC 2.7.4.22). Genes: pyrH (CLV39_0987, A0A3M0BJH6)
  UMP + ATP = UDP + ADP [RHEA:24400]

Sub-pathway: CTP from UDP
Step 2 of 2: CTP synthase (glutamine hydrolyzing) (EC 6.3.4.2). Genes: pyrG (CLV39_1608, A0A3M0B8U8)
  UTP + L-glutamine + ATP + H2O = CTP + L-glutamate + ADP + phosphate + 2 H(+) [RHEA:26426]
  L-glutamine + H2O = L-glutamate + NH4(+) [RHEA:15889]
  UTP + NH4(+) + ATP = CTP + ADP + phosphate + 2 H(+) [RHEA:16597]
